XMP biosynthesis via de novo pathway in Trema andersonii

Class: Purine metabolism. Proteins placed by automatic annotation (unreviewed entries).

Sub-pathway: XMP from IMP
Step 1 of 1: IMP dehydrogenase (EC 1.1.1.205). Genes: PanIMPDH (PanWU01x14_155720, A0A2P5CGB1)
  IMP + NAD(+) + H2O = XMP + NADH + H(+) [RHEA:11708]
